Pathway: Pathways of neurodegeneration - multiple diseases - Microcebus murinus (gray mouse lemur) (part 1 of 2)
KEGG pathway mmur05022
Organism: Microcebus murinus (gray mouse lemur) (Eukaryotes > Animals > Mammals > Primates)
Projected from a reference pathway through KEGG orthologs, so not all of it need apply to this organism.
Class: Human Diseases > Neurodegenerative disease

Interactions and regulation (reference wiring, genes placed by orthology):
Protein binds UBA52 group (UBA52, UBC, RPS27A, UBB, 105873007 [UBB_C]).
PRNP inhibits the complex of PSMA6 group (PSMA6, PSMA2, PSMA4, PSMA8, PSMA7, PSMA5, PSMA1, PSMA3, PSMB6, PSMB7, PSMB3, PSMB2, PSMB5, PSMB1, PSMB4, 105874909 [PSMA2]) + PSMC2 group (PSMC2, PSMC1, PSMC4, PSMC6, PSMC3, PSMC5, PSMD2, PSMD1, PSMD3, PSMD9, PSMD12, PSMD11, PSMD6, PSMD7, PSMD13, PSMD4, PSMD14, PSMD8, ADRM1, SEM1, 109730163 [PSMD6]).
SOD1 inhibits the complex of PSMA6 group + PSMC2 group.
SNCA inhibits the complex of PSMA6 group + PSMC2 group.
Amyloid beta protein 40/Amyloid beta protein 42 inhibits the complex of PSMA6 group + PSMC2 group.
HTT inhibits the complex of PSMA6 group + PSMC2 group.
TARDBP indirectly activates PSMA6 group.
Amyloid beta protein 40/Amyloid beta protein 42 activates CHRM1/CHRM3/CHRM5 and GRIN1 group (GRIN1, GRIN2A, GRIN2B, GRIN2C, GRIN2D).
Amyloid beta protein 40/Amyloid beta protein 42 indirectly activates GRM5.
CHRM1/CHRM3/CHRM5 activates GNAQ.
GNAQ activates PLCB1 group (PLCB1, PLCB2, PLCB3, PLCB4, PLCG1).
PLCB1 group activates Diacylglycerol and D-myo-Inositol 1,4,5-trisphosphate.
Diacylglycerol activates PRKCA/PRKCB/PRKCG.
PRKCA/PRKCB/PRKCG inhibits TRPC3.
D-myo-Inositol 1,4,5-trisphosphate activates ITPR1/ITPR2/ITPR3.
GRM5 activates GNAQ.
Acetylcholine activates CHRM1/CHRM3/CHRM5.
SPTBN2 inhibits GRM1 by phosphorylation.
GRM1 activates GNAQ.
UBE2L3/UBE2L6/105872046 [UBE2L3] binds UBA52 group.
PRNP indirectly activates GRIN1 group.
PSEN1/PSEN2 activates ITPR1/ITPR2/ITPR3 and RYR1/RYR2/RYR3.
VAPB inhibits ATF6.
ATF6 induces expression of DDIT3, HSPA5 and XBP1.
UBA1/UBA7 binds UBA52 group.
L-Glutamate activates GRM5, GRIN1 group and GRIA1 group (GRIA1, GRIA2, GRIA3, GRIA4).
PDYN activates GRIN1 group.
HTT has lost its interaction with DLG4.
DLG4 activates GRIN1 group.
HTT activates ITPR1/ITPR2/ITPR3.
ATXN2L/ATXN2/ATXN3 activates ITPR1/ITPR2/ITPR3.
Calcium cation activates CALM2 group (CALM2, CALM3, CALML4, CALM1, CALML6, 105858210 [CALM], 105870055 [CALM]).
CALM2 group activates PPP3CC group (PPP3CC, PPP3CA, PPP3CB, PPP3R1, PPP3R2).
PPP3CC group activates BAD by dephosphorylation.
BAD indirectly activates CYCS/105876468 [CYC]/105883029 [CYC].
CYCS/105876468 [CYC]/105883029 [CYC] activates CASP9.
CASP9 activates CASP3/105880624 [CASP3].
SOD1 inhibits HSPA5.
HSPA5 inhibits ATF6, ERN1 and EIF2AK3.
ERN1 activates XBP1 and TRAF2.
TRAF2 activates MAP3K5 and 105862473 [CASP12].
MAP3K5 activates MAP2K7.
MAP2K7 activates MAPK8/MAPK10/MAPK9 by phosphorylation.
XBP1 induces expression of DDIT3.
EIF2AK3 activates EIF2S1.
EIF2S1 activates ATF4.
ATF4 induces expression of DDIT3.
SNCA inhibits HSPA5.
Amyloid beta protein 40/Amyloid beta protein 42 activates CACNA1B group (CACNA1B, CACNA1C, CACNA1D, CACNA1F, CACNA1S), CHRNA7 and FAS.
FAS activates FADD.
FADD activates CASP8.
CASP8 activates BID.
BID activates BAX and BAK1.
PRNP inhibits CACNA1B group.
HTT inhibits STX1A.
STX1A inhibits CACNA1B group.
PRNP inhibits HSPA5.
HTT activates MAP3K10.
MAP3K10 activates MAP2K7 by phosphorylation.
Rotenone inhibits ND1 group (ND1, ND2, ND3, ND4, ND4L, ND5, ND6, NDUFV1, NDUFV2, NDUFV3, NDUFA1, NDUFA2, NDUFA3, COXFA4, COXFA4L2, NDUFA5, NDUFA6, NDUFA7, NDUFA8, NDUFA9, NDUFA10, NDUFAB1, NDUFA11, NDUFA12, NDUFA13, NDUFB2, NDUFB3, NDUFB4, NDUFB5, NDUFB6, NDUFB7, NDUFB8, NDUFB9, NDUFB10, NDUFB11, NDUFS1, NDUFS2, NDUFS3, NDUFS4, NDUFS5, NDUFS6, NDUFS7, NDUFS8, NDUFC1, NDUFC2, 105879883 [NDUFA1], 109729268 [NDUFA1], 109731114 [NDUFA1], 105882326 [NDUFAB1], 105862787 [NDUFB9], 105881169 [NDUFS5], 109730487 [NDUFC1]).
FASLG activates FAS.
1-Methyl-4-phenylpyridinium inhibits ND1 group.
PINK1 inhibits ND1 group.
SNCA inhibits ND1 group.
TARDBP inhibits ND1 group.
LRRK2 indirectly activates CYCS/105876468 [CYC]/105883029 [CYC].
HTT has lost its interaction with the complex of HIP1 + IFT57 + CASP8.
The complex of HIP1 + IFT57 + CASP8 activates CASP3/105880624 [CASP3].
105862473 [CASP12] activates CASP3/105880624 [CASP3].
Maneb inhibits CYTB group (CYTB, CYC1, UQCRC1, UQCRC2, UQCRH, UQCRB, UQCRQ, UQCR10, UQCR11, 105877012 [UQCRFS1], 105857182 [QCR9]).
SOD1 inhibits VDAC1 and TOMM40/TOMM40L.
SOD1 indirectly activates Superoxide/Hydrogen peroxide.
Amyloid beta protein 40/Amyloid beta protein 42 inhibits COX3 group (COX3, COX1, COX2, COX4I2, COX5A, COX5B, COX6A1, COX6A2, COX6B1, COX6B2, COX6C, COX7A2, COX7A2L, COX7A1, COX7B2, COX7B, COX7C, COX8A, 105871362 [COX4], 105858681 [COX5A], 105863327 [COX6B], 109729274 [COX6B], 109729382 [COX6C], 109729580 [COX6C], 109729728 [COX6C], 109730662 [COX6C], 109730744 [COX6C], 109730745 [COX6C], 109730976 [COX6C], 109730981 [COX6C], 109731077 [COX6C], 109731090 [COX6C], 109731316 [COX6C], 109729584 [COX7B]).
HTT inhibits SDHA group (SDHA, SDHB, SDHC, SDHD, 105882171 [SDHC], 105863187 [SDHD]) and CYTB group.
BCL2 inhibits VDAC1.
HTRA2 inhibits CYCS/105876468 [CYC]/105883029 [CYC].
TRAP1 inhibits CYCS/105876468 [CYC]/105883029 [CYC].
APAF1 activates CASP9.
Amyloid beta protein 40/Amyloid beta protein 42 activates PPID.
Amyloid beta protein 40/Amyloid beta protein 42 inhibits HSD17B10.
HSD17B10 activates VDAC1 group (VDAC1, SLC25A5, SLC25A6, SLC25A4, SLC25A31, PPIF, VDAC2, VDAC3, 105860211 [SLC25A4S]).
VDAC1 group indirectly activates CYCS/105876468 [CYC]/105883029 [CYC].
PPID activates VDAC1 group.
PARK7 has lost its interaction with BCL2L1/105867140 [BCL2L1]/105870495 [BCL2L1].
BCL2L1/105867140 [BCL2L1]/105870495 [BCL2L1] has lost its interaction with BAX.
BAX indirectly activates CYCS/105876468 [CYC]/105883029 [CYC].
TNF activates TNFRSF1A/TNFRSF1B.
TNFRSF1A/TNFRSF1B activates DAXX.
DAXX activates MAP3K5.
MAP3K5 activates MAP2K3 and MAP2K6 by phosphorylation.
MAP2K3 activates MAPK13 group (MAPK13, MAPK14, MAPK11, MAPK12) by phosphorylation.
MAP2K6 activates MAPK13 group by phosphorylation.
OPTN has lost its interaction with MAP1LC3B group (MAP1LC3B, MAP1LC3C, MAP1LC3A, 105863722 [MAP1LC]).
NEFL inhibits KIF5C group (KIF5C, KIF5A, KIF5B, KLC2, KLC3, KLC4, 105861075 [KLC]).
The complex of TBK1 + TANK activates SMCR8 by phosphorylation.
The complex of TBK1 + TANK has lost its interaction with SQSTM1.
SQSTM1 has lost its interaction with MAP1LC3B group.
RAB1A has lost its interaction with C9orf72.
C9orf72 has lost its interaction with the complex of ULK1/ULK2 + ATG13 + ATG101.
The complex of ULK1/ULK2 + ATG13 + ATG101 activates the complex of BECN1 + PIK3R4 by phosphorylation.
AMBRA1 activates BECN1 by phosphorylation.
HTT inhibits BECN1.
ATXN3 has lost its interaction with BECN1.
ALS2 has lost its interaction with RAB5A.
ALS2 binds RAC1.
PSEN1 activates GSK3B.
GSK3B inhibits KIF5C group by phosphorylation.
NEFM inhibits KIF5C group.
NEFH inhibits KIF5C group.
MTOR inhibits ULK1/ULK2.
ATG101 activates RB1CC1 by phosphorylation.
The complex of BECN1 + PIK3R4 + NRBF2 + PIK3C3 + ATG14 activates 1-Phosphatidyl-1D-myo-inositol 3-phosphate.
1-Phosphatidyl-1D-myo-inositol 3-phosphate activates WIPI1/WIPI2 and ZFYVE1.
ATG2A/ATG2B binds WIPI1/WIPI2.
Calcium cation activates PPP3CC group and CAPN1/105863767 [CAPN2].
CAPN1/105863767 [CAPN2] activates CDK5R1.
PPP3CC group activates GSK3B.
GSK3B activates MAPT by phosphorylation.
MAPT inhibits TUBA4A group (TUBA4A, TUBAL3, TUBA8, TUBA1A, TUBA1C, 105860065 [TUBA], 105869479 [TUBA], 105877774 [TUBA]) and TUBB group (TUBB, TUBB6, TUBB4A, TUBB1, TUBB4B, 105873482 [TUBB], 105877917 [TUBB]).
CALM2 group activates CAMK2B group (CAMK2B, CAMK2G, CAMK2D, CAMK2A).
CAMK2B group activates MAPT by phosphorylation.
CDK5R1 activates MAPT by phosphorylation.
PRNP activates GSK3B and CSNK2A2/CSNK2A1/CSNK2B.
CSNK2A2/CSNK2A1/CSNK2B inhibits KIF5C group by phosphorylation.
HTT activates MAPK8/MAPK10/MAPK9.
MAPK8/MAPK10/MAPK9 inhibits KIF5C group by phosphorylation.
FZD7 group (FZD7, FZD1, FZD2, FZD3, FZD4, FZD5, FZD8, FZD6, FZD9, FZD10) activates DVL3/DVL1/DVL2.
DVL3/DVL1/DVL2 inhibits GSK3B.
GSK3B inhibits CTNNB1 by phosphorylation.
CDK5 activates MAPT by phosphorylation.
SOD1 inhibits DNAH8 group (DNAH8, DNAH14, DNAH17, DNAH1, DNAH11, DNAH6, DNAH2, DNAH7, DNAH9, DNAH10, DNAH3, DNAH5, DNALI1, DNAI1, DNAI2, DNAL1, DNAL4).
Amyloid beta protein 40/Amyloid beta protein 42 activates AGER.
Amyloid beta protein 40/Amyloid beta protein 42 indirectly activates DKK1/DKK4/DKK2.
DKK1/DKK4/DKK2 inhibits WNT1 group (WNT1, WNT2, WNT2B, WNT3, WNT4, WNT5B, WNT5A, WNT6, WNT7A, WNT7B, WNT8A, WNT8B, WNT9A, WNT9B, WNT10A, WNT10B, WNT11, WNT16).
WNT1 group activates the complex of LRP6/LRP5/LRP5L + FZD7 group.
AGER activates HRAS/KRAS/NRAS and NOX1/CYBB/NOX4.
NOX1/CYBB/NOX4 activates Superoxide.
Superoxide activates RELA/NFKB1.
RELA/NFKB1 induces expression of NOS2, PTGS2, TNF, IL6, IL1A/IL1B and CSF1.
HRAS/KRAS/NRAS activates ARAF/BRAF/RAF1.
ARAF/BRAF/RAF1 activates MAP2K1/MAP2K2 by phosphorylation.
MAP2K1/MAP2K2 activates MAPK6/MAPK3/MAPK1 by phosphorylation.
[Protein]-N(epsilon)-(carboxymethyl)lysine/[Protein]-N(epsilon)-(carboxyethyl)lysine/[Protein]-pyrraline activates AGER.

Genes:
WNT2 (105869373): protein Wnt-2 isoform X1 [K00182]
WNT2B (105878754): protein Wnt-2b isoform X1 [K00182]
SDHA (105876466): succinate dehydrogenase [ubiquinone] flavoprotein subunit, mitochondrial isoform X1 [K00234; EC 1.3.5.1]
SDHB (105870472): succinate dehydrogenase [ubiquinone] iron-sulfur subunit, mitochondrial [K00235; EC 1.3.5.1]
SDHC (105873557): succinate dehydrogenase cytochrome b560 subunit, mitochondrial [K00236]
105882171: succinate dehydrogenase (ubiquinone) cytochrome b560 subunit [K00236]
SDHD (105862943): succinate dehydrogenase [ubiquinone] cytochrome b small subunit, mitochondrial isoform X1 [K00237]
105863187: succinate dehydrogenase (ubiquinone) membrane anchor subunit [K00237]
WNT3 (105863673): proto-oncogene Wnt-3 [K00312]
WNT4 (105873607): protein Wnt-4 isoform X1 [K00408]
105877012: ubiquinol-cytochrome c reductase iron-sulfur subunit [K00411; EC 7.1.1.8]
CYTB (26823990): cytochrome b [K00412]
CYC1 (105868860): ubiquinol-cytochrome c reductase cytochrome c1 subunit [K00413]
UQCRC1 (105874931): ubiquinol-cytochrome c reductase core subunit 1 [K00414]
UQCRC2 (105885296): ubiquinol-cytochrome c reductase core subunit 2 [K00415]
UQCRH (105877497): ubiquinol-cytochrome c reductase subunit 6 [K00416]
UQCRB (105875650): ubiquinol-cytochrome c reductase subunit 7 [K00417]
UQCRQ (105869963): ubiquinol-cytochrome c reductase subunit 8 [K00418]
105857182: ubiquinol-cytochrome c reductase subunit 9 [K00419]
UQCR10 (105870914): ubiquinol-cytochrome c reductase subunit 9 [K00419]
UQCR11 (105860777): ubiquinol-cytochrome c reductase subunit 10 [K00420]
GPX3 (105858033): glutathione peroxidase [K00432; EC 1.11.1.9]
GPX5 (105858680): glutathione peroxidase [K00432; EC 1.11.1.9]
GPX6 (105858683): glutathione peroxidase [K00432; EC 1.11.1.9]
GPX1 (105874958): glutathione peroxidase [K00432; EC 1.11.1.9]
GPX8 (105877302): glutathione peroxidase [K00432; EC 1.11.1.9]
GPX7 (105877562): glutathione peroxidase [K00432; EC 1.11.1.9]
GPX2 (105878354): glutathione peroxidase [K00432; EC 1.11.1.9]
WNT5B (105861590): protein Wnt-5b isoform X1 [K00444]
WNT5A (105864858): protein Wnt-5a isoform X1 [K00444]
WNT6 (105857713): protein Wnt-6 isoform X1 [K00445]
WNT7A (105864522): protein Wnt-7a isoform X1 [K00572]
WNT7B (105867344): protein Wnt-7b isoform X1 [K00572]
WNT8A (105862521): protein Wnt-8a isoform X3 [K00714]
WNT8B (105873639): protein Wnt-8b isoform X1 [K00714]
PIK3C3 (105885389): phosphatidylinositol 3-kinase catalytic subunit type 3 [K00914; EC 2.7.1.137]
WNT9A (105878831): protein Wnt-9a isoform X1 [K01064]
WNT9B (105881062): wingless-type MMTV integration site family, member 9 [K01064]
WNT9B (105883515): protein Wnt-9b [K01064]
PLCG1 (105865830): 1-phosphatidylinositol 4,5-bisphosphate phosphodiesterase gamma-1 isoform X1 [K01116; EC 3.1.4.11]
WNT10A (105857652): protein Wnt-10a [K01357]
WNT10B (105868496): protein Wnt-10b [K01357]
CAPN1 (105878513): calpain-1 catalytic subunit [K01367; EC 3.4.22.52]
WNT11 (105860401): protein Wnt-11 [K01384]
WNT16 (105867353): protein Wnt-16 [K01558]
APAF1 (105883940): apoptotic protease-activating factor 1 [K02084]
APC2 (105860762): adenomatous polyposis coli protein 2 isoform X1 [K02085]
APC (105870856): adenomatous polyposis coli protein isoform X1 [K02085]
CDK5 (105883175): cyclin-dependent-like kinase 5 [K02090; EC 2.7.11.22]
CTNNB1 (105874413): catenin beta-1 [K02105]
ATP8 (26823978): ATP synthase F0 subunit 8 [K02125]
ATP6 (26823979): ATP synthase F0 subunit 6 [K02126]
ATP5PB (105864015): ATP synthase F(0) complex subunit B1, mitochondrial isoform X1 [K02127]
ATP5MC3 (105865079): ATP synthase F(0) complex subunit C3, mitochondrial [K02128]
ATP5MC2 (105870975): ATP synthase F(0) complex subunit C2, mitochondrial isoform X1 [K02128]
105871783: F-type H+-transporting ATPase subunit c [K02128]
ATP5MC1 (105885081): ATP synthase F(0) complex subunit C1, mitochondrial [K02128]
ATP5PF (105871213): ATP synthase-coupling factor 6, mitochondrial [K02131]
105856555: F-type H+-transporting ATPase subunit alpha [K02132]
105874841: F-type H+-transporting ATPase subunit alpha [K02132]
ATP5F1A (105885383): LOW QUALITY PROTEIN: ATP synthase subunit alpha, mitochondrial [K02132]
105865518: F-type H+-transporting ATPase subunit beta [K02133; EC 7.1.2.2]
ATP5F1B (105865739): F-type H+-transporting ATPase subunit beta [K02133; EC 7.1.2.2]
105870333: F-type H+-transporting ATPase subunit beta [K02133; EC 7.1.2.2]
ATP5F1D (105860785): ATP synthase subunit delta, mitochondrial [K02134]
ATP5F1E (109729710): ATP synthase subunit epsilon, mitochondrial [K02135]
ATP5F1C (105858234): LOW QUALITY PROTEIN: ATP synthase subunit gamma, mitochondrial [K02136]
105863646: F-type H+-transporting ATPase subunit gamma [K02136]
105863924: F-type H+-transporting ATPase subunit gamma [K02136]
ATP5PO (105861500): ATP synthase subunit O, mitochondrial [K02137]
105857636: F-type H+-transporting ATPase subunit d [K02138]
AXIN1 (105856263): axin-1 isoform X1 [K02157]
BAD (105878474): bcl2-associated agonist of cell death [K02158]
BAX (105865602): apoptosis regulator BAX isoform X2 [K02159]
BCL2 (105876728): apoptosis regulator Bcl-2 [K02161]
DKK1 (105870298): dickkopf-related protein 1 [K02165]
DKK4 (105878146): dickkopf-related protein 4 isoform X1 [K02165]
DKK2 (105879065): dickkopf-related protein 2 isoform X1 [K02165]
105858210: calmodulin-alpha-like [K02183]
CALM2 (105867016): calmodulin [K02183]
CALM3 (105869569): calmodulin [K02183]
105870055: calmodulin-like [K02183]
CALML4 (105873434): calmodulin-like protein 4 [K02183]
CALM1 (105876291): calmodulin [K02183]
CALML6 (105877681): LOW QUALITY PROTEIN: calmodulin-like protein 6 [K02183]
105880624: caspase 3 [K02187; EC 3.4.22.56]
CASP3 (105882502): caspase-3 isoform X2 [K02187; EC 3.4.22.56]
FZD2 (105883521): frizzled-2 [K02235]
COX1 (26823973): cytochrome c oxidase subunit I [K02256; EC 7.1.1.9]
COX2 (26823976): cytochrome c oxidase subunit II [K02261]
COX3 (26823980): cytochrome c oxidase subunit III [K02262]
COX4I2 (105866063): cytochrome c oxidase subunit 4 [K02263]
105871362: cytochrome c oxidase subunit 4 [K02263]
COX5A (105854855): cytochrome c oxidase subunit 5a [K02264]
105858681: cytochrome c oxidase subunit 5a [K02264]
COX5B (105883659): cytochrome c oxidase subunit 5b [K02265]
COX6A1 (105866929): cytochrome c oxidase subunit 6a [K02266]
COX6A2 (105871035): cytochrome c oxidase subunit 6a [K02266]
105863327: cytochrome c oxidase subunit 6b [K02267]
COX6B1 (105876919): cytochrome c oxidase subunit 6b [K02267]
COX6B2 (105877215): cytochrome c oxidase subunit 6b [K02267]
109729274: cytochrome c oxidase subunit 6b [K02267]
109729382: cytochrome c oxidase subunit 6c [K02268]
109729580: cytochrome c oxidase subunit 6c [K02268]
109729728: cytochrome c oxidase subunit 6c [K02268]
109730662: cytochrome c oxidase subunit 6c [K02268]
109730744: cytochrome c oxidase subunit 6c [K02268]
109730745: cytochrome c oxidase subunit 6c [K02268]
109730976: cytochrome c oxidase subunit 6c [K02268]
109730981: cytochrome c oxidase subunit 6c [K02268]
109731077: cytochrome c oxidase subunit 6c [K02268]
109731090: cytochrome c oxidase subunit 6c [K02268]
COX6C (109731103): cytochrome c oxidase subunit 6c [K02268]
109731316: cytochrome c oxidase subunit 6c [K02268]
COX7A2 (105859388): cytochrome c oxidase subunit 7a [K02270]
COX7A2L (105866963): cytochrome c oxidase subunit 7a [K02270]
COX7A1 (105876884): cytochrome c oxidase subunit 7a [K02270]
COX7B2 (105859339): cytochrome c oxidase subunit 7b [K02271]
109729584: cytochrome c oxidase subunit 7b [K02271]
COX7B (109730255): cytochrome c oxidase subunit 7b [K02271]
COX7C (109731319): cytochrome c oxidase subunit 7c [K02272]
COX8A (109730635): cytochrome c oxidase subunit 8 [K02273]
DAXX (105885994): death domain-associated protein 6 [K02308]
FZD3 (105877164): LOW QUALITY PROTEIN: frizzled-3 [K02329]
DVL3 (105855775): segment polarity protein dishevelled homolog DVL-3 isoform X1 [K02353]
DVL1 (105877644): segment polarity protein dishevelled homolog DVL-1 isoform X1 [K02353]
DVL2 (105877972): segment polarity protein dishevelled homolog DVL-2 isoform X1 [K02353]
FZD4 (105860427): frizzled-4 [K02354]
FADD (105867530): FAS-associated death domain protein [K02373]
FZD5 (105864316): frizzled-5 [K02375]
FZD8 (105871982): LOW QUALITY PROTEIN: frizzled-8 [K02375]
FZD6 (105882153): frizzled-6 isoform X1 [K02376]
FZD7 (105856944): frizzled-7 [K02432]
FZD1 (105879391): frizzled-1 [K02432]
NFKB1 (105874819): nuclear factor NF-kappa-B p105 subunit isoform X1 [K02580]
PRKCA (105861618): protein kinase C alpha type isoform X1 [K02677; EC 2.7.11.13]
PSMA1 (105879995): proteasome subunit alpha type-1 isoform X1 [K02725; EC 3.4.25.1]
PSMA2 (105858099): proteasome subunit alpha type-2 [K02726; EC 3.4.25.1]
105874909: 20S proteasome subunit alpha 2 [K02726; EC 3.4.25.1]
PSMA3 (105882907): proteasome subunit alpha type-3 [K02727; EC 3.4.25.1]
PSMA4 (105857205): proteasome subunit alpha type-4 isoform X1 [K02728; EC 3.4.25.1]
PSMA5 (105863984): proteasome subunit alpha type-5 [K02729; EC 3.4.25.1]
PSMA6 (105855494): proteasome subunit alpha type-6 isoform X1 [K02730; EC 3.4.25.1]
PSMA8 (105857811): proteasome subunit alpha type-7-like [K02731; EC 3.4.25.1]
PSMA7 (105875711): proteasome subunit alpha type-7 [K02731; EC 3.4.25.1]
PSMB1 (105881079): proteasome subunit beta type-1 [K02732; EC 3.4.25.1]
PSMB2 (105871755): proteasome subunit beta type-2 isoform X1 [K02734; EC 3.4.25.1]
PSMB3 (105872134): proteasome subunit beta type-3 [K02735; EC 3.4.25.1]
PSMB4 (105873036): proteasome subunit beta type-4 [K02736; EC 3.4.25.1]
PSMB5 (105864735): proteasome subunit beta type-5 [K02737; EC 3.4.25.1]
PSMB6 (105879202): proteasome subunit beta type-6 [K02738; EC 3.4.25.1]
PSMB7 (105875178): proteasome subunit beta type-7 [K02739; EC 3.4.25.1]
HRAS (105874032): GTPase HRas [K02833]
FZD9 (105858813): frizzled-9 [K02842]
FZD10 (105872762): frizzled-10 [K02842]
UBA52 (105855017): ubiquitin-60S ribosomal protein L40 isoform X1 [K02927]
UBC (105880847): ubiquitin-large subunit ribosomal protein L40e [K02927]
RPS27A (105878428): ubiquitin-40S ribosomal protein S27a [K02977]
PSMD2 (105855762): 26S proteasome non-ATPase regulatory subunit 2 [K03028]
PSMD4 (105873023): 26S proteasome non-ATPase regulatory subunit 4 isoform X1 [K03029]
PSMD14 (105855038): 26S proteasome non-ATPase regulatory subunit 14 [K03030]
PSMD8 (105876832): 26S proteasome non-ATPase regulatory subunit 8 [K03031]
PSMD1 (105862831): 26S proteasome non-ATPase regulatory subunit 1 [K03032]
PSMD3 (105872092): 26S proteasome non-ATPase regulatory subunit 3 [K03033]
PSMD12 (105861630): LOW QUALITY PROTEIN: 26S proteasome non-ATPase regulatory subunit 12 [K03035]
PSMD11 (105855223): 26S proteasome non-ATPase regulatory subunit 11 [K03036]
PSMD6 (105874262): 26S proteasome regulatory subunit N7 [K03037]
109730163: 26S proteasome regulatory subunit N7 [K03037]
PSMD7 (105858950): 26S proteasome non-ATPase regulatory subunit 7 [K03038]
PSMD13 (105874077): 26S proteasome non-ATPase regulatory subunit 13 [K03039]
PSMC2 (105861556): 26S protease regulatory subunit 7 [K03061]
PSMC1 (105876295): 26S protease regulatory subunit 4 [K03062]
PSMC4 (105876779): 26S protease regulatory subunit 6B [K03063]
PSMC6 (105867669): 26S protease regulatory subunit 10B [K03064]
PSMC3 (105884689): 26S protease regulatory subunit 6A [K03065]
PSMC5 (105861623): 26S protease regulatory subunit 8 isoform X1 [K03066]
LRP6 (105865198): low-density lipoprotein receptor-related protein 6 isoform X1 [K03068]
LRP5 (105867396): low-density lipoprotein receptor-related protein 5 [K03068]
LRP5L (109730641): LOW QUALITY PROTEIN: low-density lipoprotein receptor-related protein 5-like protein [K03068]
FRAT1 (105873000): proto-oncogene FRAT1 [K03069]
GSK3B (105879917): glycogen synthase kinase-3 beta isoform X1 [K03083; EC 2.7.11.26]
FRAT2 (105873009): GSK-3-binding protein FRAT2 [K03096]
CSNK2A2 (105859799): casein kinase II subunit alpha' [K03097; EC 2.7.11.1]
CSNK2A1 (105865954): casein kinase II subunit alpha [K03097; EC 2.7.11.1]
CSNK2B (105858130): casein kinase II subunit beta isoform X1 [K03115]
TNF (105858137): tumor necrosis factor isoform X1 [K03156]
TNFRSF1A (105869061): tumor necrosis factor receptor superfamily member 1A [K03158]
TRAF2 (105882282): TNF receptor-associated factor 2 isoform X1 [K03173; EC 2.3.2.27]
UBA1 (105862992): ubiquitin-like modifier-activating enzyme 1 isoform X1 [K03178; EC 6.2.1.45]
WNT1 (105869202): proto-oncogene Wnt-1 [K03209]
EIF2S1 (105880242): LOW QUALITY PROTEIN: eukaryotic translation initiation factor 2 subunit 1 [K03237]
CAT (105866203): catalase [K03781; EC 1.11.1.6]
105863767: calpain-2 [K03853; EC 3.4.22.53]
ND1 (26823996): NADH dehydrogenase subunit 1 [K03878; EC 7.1.1.2]
ND2 (26823994): NADH dehydrogenase subunit 2 [K03879; EC 7.1.1.2]
ND3 (26823995): NADH dehydrogenase subunit 3 [K03880; EC 7.1.1.2]
ND4 (26823983): NADH dehydrogenase subunit 4 [K03881; EC 7.1.1.2]
ND4L (26823982): NADH dehydrogenase subunit 4L [K03882; EC 7.1.1.2]
ND5 (26823987): NADH dehydrogenase subunit 5 [K03883; EC 7.1.1.2]
ND6 (26823993): NADH dehydrogenase subunit 6 [K03884; EC 7.1.1.2]
NDUFS1 (105856893): NADH-ubiquinone oxidoreductase 75 kDa subunit, mitochondrial [K03934; EC 7.1.1.2]
NDUFS2 (105873549): NADH dehydrogenase [ubiquinone] iron-sulfur protein 2, mitochondrial [K03935; EC 7.1.1.2]
NDUFS3 (105884600): NADH dehydrogenase [ubiquinone] iron-sulfur protein 3, mitochondrial [K03936; EC 7.1.1.2]
NDUFS4 (105867019): NADH dehydrogenase [ubiquinone] iron-sulfur protein 4, mitochondrial isoform X1 [K03937]
NDUFS5 (105879547): NADH dehydrogenase [ubiquinone] iron-sulfur protein 5 [K03938]
105881169: NADH dehydrogenase (ubiquinone) Fe-S protein 5 [K03938]
NDUFS6 (105876445): NADH dehydrogenase [ubiquinone] iron-sulfur protein 6, mitochondrial [K03939]
NDUFS7 (105860789): NADH dehydrogenase [ubiquinone] iron-sulfur protein 7, mitochondrial isoform X1 [K03940; EC 7.1.1.2]
NDUFS8 (105867432): NADH dehydrogenase [ubiquinone] iron-sulfur protein 8, mitochondrial isoform X1 [K03941; EC 7.1.1.2]
